# Pyrimidine metabolism - Parvimonas parva
KEGG pathway ppag00240
Organism: Parvimonas parva (Prokaryotes > Bacteria > other Bacillota > Parvimonas)
Derived from the reference map by orthology, which does not show that the pathway is active here.
Only part of this genome's gene assignments is listed here.
Class: Metabolism > Nucleotide metabolism

## Pyrimidine ribonucleotide biosynthesis, UMP => UDP/UTP,CDP/CTP (module M00052, partly present)
1. UMP <=> UDP. ATP + UMP <=> ADP + UDP (R00158, EC 2.7.4.22). Catalysed by uridylate kinase: pyrH (GAI15033_06390).
2. UDP <=> UTP. Reaction R00156.
3. UTP => CTP. ATP + UTP + Ammonia <=> ADP + Orthophosphate + CTP (R00571, EC 6.3.4.2). Catalysed by CTP synthase: pyrG (GAI15033_06680). Alternatively: ATP + UTP + L-Glutamine + H2O <=> ADP + Orthophosphate + CTP + L-Glutamate (R00573, EC 6.3.4.2). Catalysed by CTP synthase: pyrG.
4. CTP <=> CDP. Reaction R00570.

## Further reactions
Carbamoyl phosphate => N-Carbamoyl-L-aspartate. Carbamoyl phosphate + L-Aspartate <=> Orthophosphate + N-Carbamoyl-L-aspartate (R01397, EC 2.1.3.2). Catalysed by aspartate carbamoyltransferase catalytic subunit: pyrB (GAI15033_13430).
(S)-Dihydroorotate <=> Orotate. (S)-Dihydroorotate + NAD+ <=> Orotate + H+ + NADH (R01869, EC 1.3.1.14). Catalysed by dihydroorotate dehydrogenase electron transfer subunit: GAI15033_13390.
Orotate + 5-Phospho-alpha-D-ribose 1-diphosphate <=> Orotidine 5'-phosphate. Orotidine 5'-phosphate + Diphosphate <=> Orotate + 5-Phospho-alpha-D-ribose 1-diphosphate (R01870, EC 2.4.2.10). Catalysed by orotate phosphoribosyltransferase: pyrE (GAI15033_13370).
Orotidine 5'-phosphate => UMP. Orotidine 5'-phosphate <=> UMP + CO2 (R00965, EC 4.1.1.23). Catalysed by orotidine-5'-phosphate decarboxylase: pyrF (GAI15033_13400).
dUTP => dUMP. dUTP + H2O <=> dUMP + Diphosphate (R02100, EC 3.6.1.23). Catalysed by dUTP diphosphatase: dut (GAI15033_07700).
dTMP => dTDP. ATP + dTMP <=> ADP + dTDP (R02094, EC 2.7.4.9). Catalysed by dTMP kinase: tmk (GAI15033_10310).
Uracil => UMP. UMP + Diphosphate <=> Uracil + 5-Phospho-alpha-D-ribose 1-diphosphate (R00966, EC 2.4.2.9). Catalysed by uracil phosphoribosyltransferase: upp (GAI15033_04900).
Uridine => UMP. ATP + Uridine <=> ADP + UMP (R00964, EC 2.7.1.48). Catalysed by uridine kinase: udk (GAI15033_01700).
Uridine => UMP. UTP + Uridine <=> UDP + UMP (R00967). Catalysed by uridine kinase: udk.
Uridine => UMP. GTP + Uridine <=> GDP + UMP (R00968, EC 2.7.1.48). Catalysed by uridine kinase: udk.
Uridine => UMP. ITP + Uridine <=> IDP + UMP (R00970). Catalysed by uridine kinase: udk.
Uridine <=> Uracil. Uridine + Orthophosphate <=> Uracil + alpha-D-Ribose 1-phosphate (R01876, EC 2.4.2.3). Catalysed by uridine phosphorylase: udp (GAI15033_06750).
Uridine => UMP. dGTP + Uridine <=> dGDP + UMP (R01880). Catalysed by uridine kinase: udk.
Uridine => UMP. dTTP + Uridine <=> dTDP + UMP (R02097). Catalysed by uridine kinase: udk.
Uridine => UMP. dCTP + Uridine <=> dCDP + UMP (R02327). Catalysed by uridine kinase: udk.
Uridine => UMP. dUTP + Uridine <=> dUDP + UMP (R02332). Catalysed by uridine kinase: udk.
dUMP => dUDP. ATP + dUMP <=> ADP + dUDP (R02098, EC 2.7.4.9). Catalysed by dTMP kinase: tmk.
Deoxyuridine <=> Uracil. Deoxyuridine + Orthophosphate <=> Uracil + 2-Deoxy-D-ribose 1-phosphate (R02484, EC 2.4.2.3). Catalysed by uridine phosphorylase: udp.
UTP => dUTP. UTP + Formate <=> dUTP + CO2 + H2O (R11635, EC 1.1.98.6). Catalysed by ribonucleoside-triphosphate reductase (formate): nrdD (GAI15033_03690).
Cytidine => CMP. ATP + Cytidine <=> ADP + CMP (R00513, EC 2.7.1.48). Catalysed by uridine kinase: udk.
Cytidine => CMP. UTP + Cytidine <=> UDP + CMP (R00516). Catalysed by uridine kinase: udk.
CMP <=> CDP. ATP + CMP <=> ADP + CDP (R00512, EC 2.7.4.25). Catalysed by CMP/dCMP kinase: cmk (GAI15033_06310).
dCMP <=> dCDP. ATP + dCMP <=> ADP + dCDP (R01665, EC 2.7.4.25). Catalysed by CMP/dCMP kinase: cmk.
Cytidine => CMP. GTP + Cytidine <=> GDP + CMP (R00517, EC 2.7.1.48). Catalysed by uridine kinase: udk.
Cytidine => CMP. dATP + Cytidine <=> dADP + CMP (R01548). Catalysed by uridine kinase: udk.
Cytidine => CMP. dGTP + Cytidine <=> dGDP + CMP (R02091). Catalysed by uridine kinase: udk.
Cytidine => CMP. dCTP + Cytidine <=> dCDP + CMP (R02371). Catalysed by uridine kinase: udk.
Cytidine => CMP. dUTP + Cytidine <=> dUDP + CMP (R02372). Catalysed by uridine kinase: udk.
CTP => dCTP. CTP + Formate <=> dCTP + CO2 + H2O (R11636, EC 1.1.98.6). Catalysed by ribonucleoside-triphosphate reductase (formate): nrdD.
2',3'-Cyclic UMP => 3'-UMP. 2',3'-Cyclic UMP + H2O <=> 3'-UMP (R03538, EC 3.1.4.16). Catalysed by 2',3'-cyclic-nucleotide 2'-phosphodiesterase / 3'-nucleotidase: GAI15033_04810.
3'-UMP => Uridine. 3'-UMP + H2O <=> Uridine + Orthophosphate (R01877, EC 3.1.3.6). Catalysed by 2',3'-cyclic-nucleotide 2'-phosphodiesterase / 3'-nucleotidase: GAI15033_04810.
2',3'-Cyclic CMP => 3'-CMP. 2',3'-Cyclic CMP + H2O <=> 3'-CMP (R03929, EC 3.1.4.16). Catalysed by 2',3'-cyclic-nucleotide 2'-phosphodiesterase / 3'-nucleotidase: GAI15033_04810.
3'-CMP => Cytidine. 3'-CMP + H2O <=> Cytidine + Orthophosphate (R02370, EC 3.1.3.6). Catalysed by 2',3'-cyclic-nucleotide 2'-phosphodiesterase / 3'-nucleotidase: GAI15033_04810.
